A KEGG organism pathway
Organism: Hyphobacterium sp. CCMP332 (Prokaryotes > Bacteria > Alphaproteobacteria > Hyphobacterium)
Genes are placed on KEGG's reference pathway by orthology. The organism may not use every step.

Genes:
* HXX25_09290: type III PLP-dependent enzyme [K01581; EC 4.1.1.17]
* petA (HXX25_01630): ubiquinol-cytochrome c reductase iron-sulfur subunit [K00411; EC 7.1.1.8]

This pathway is Efferocytosis - Hyphobacterium sp. CCMP332.
KEGG pathway hyt04148
Class: Cellular Processes > Transport and catabolism
